L-arginine degradation via ADI pathway in Oleispira antarctica RB-8

Class: Amino-acid degradation. Proteins placed by automatic annotation (unreviewed entries).

Sub-pathway: carbamoyl phosphate from L-arginine
Step 1 of 2: arginine deiminase (EC 3.5.3.6). Genes: arcA (OLEAN_C23910, R4YNM9)
  L-arginine + H2O = L-citrulline + NH4(+) [RHEA:19597]
